MapMan bin: Protein biosynthesis > mRNA quality control > Exon Junction complex (EJC) > core components > helicase component eIF4A3
Species: Trifolium pratense
Database: MapMan bin assignment (PLAZA 5.0)
Identifier: 17.3.1.1.1
Parent bin: Protein biosynthesis > mRNA quality control > Exon Junction complex (EJC) > core components

Genes assigned to this bin (1):
- TPR.G15087
